Organism: Klenkia soli. Proteins placed by automatic annotation (unreviewed entries).

Other members. Genes: efp (SAMN05660199_02416, A0A1H0LUE9)

Pathway: polypeptide chain elongation (protein biosynthesis) in Klenkia soli.
